Pantothenate and CoA biosynthesis in Herpetosiphon aurantiacus (strain ATCC 23779 / DSM 785)
Subsystem of Path2Models BMID000000140310, a genome-scale metabolic model of Herpetosiphon aurantiacus (strain ATCC 23779 / DSM 785). It holds 20 reactions and 30 genes.
The model assigns no subsystems; reactions are grouped by the KEGG pathway of their KEGG reaction, so a group may be only a fragment of its pathway. Arrows are two-way because the pipeline did not curate directions.

- H(+) + 2 pyruvate <=> CO(2) + 2-acetyllactate in the intracellular. pyruvate:pyruvate acetaldehydetransferase (decarboxylating) (EC 2.2.1.6, 4.1.3.18), encoded by Haur_4448 or Haur_4449 or MetaCyc_GHYA_4503_MONOMER or MetaCyc_GHYA_4504_MONOMER.
- H(+) + 2-acetyllactate + NADPH <=> NADP(+) + 2,3-dihydroxy-3-methylbutanoate in the intracellular. 2,3-Dihydroxy-3-methylbutanoate:NADP+ oxidoreductase (isomerizing) (EC 1.1.1.86), encoded by Haur_4447 or MetaCyc_GHYA_4502_MONOMER.
- 2,3-dihydroxy-3-methylbutanoate <=> H2O + 3-methyl-2-oxobutanoate in the intracellular. 2,3-Dihydroxy-3-methylbutanoate hydro-lyase (EC 4.2.1.9), encoded by Haur_4450 or MetaCyc_GHYA_4505_MONOMER.
- 3-methyl-2-oxobutanoate + L-glutamate <=> L-valine zwitterion + 2-oxoglutarate in the intracellular. L-Valine:2-oxoglutarate aminotransferase (EC 2.6.1.42, 2.6.1.6), encoded by Haur_3362 or Haur_4443 or MetaCyc_GHYA_3399_MONOMER or MetaCyc_GHYA_4498_MONOMER.
- (6R)-5,10-methylenetetrahydrofolate + H2O + 3-methyl-2-oxobutanoate <=> (6S)-5,6,7,8-tetrahydrofolate + 2-dehydropantoate in the intracellular. 5,10-Methylenetetrahydrofolate:3-methyl-2-oxobutanoate hydroxymethyltransferase (EC 2.1.2.11), encoded by Haur_3371 or MetaCyc_GHYA_3408_MONOMER.
- H(+) + NADPH + 2-dehydropantoate <=> NADP(+) + (R)-pantoate in the intracellular. (R)-Pantoate:NADP+ 2-oxidoreductase (EC 1.1.1.169), no gene assigned.
- H(+) + diphosphate(3-) + AMP + (R)-pantothenate <=> beta-alanine zwitterion + ATP + (R)-pantoate in the intracellular. (R)-Pantoate:beta-alanine ligase (AMP-forming) (EC 6.3.2.1), encoded by Haur_3460 or MetaCyc_GHYA_3497_MONOMER.
- H(+) + L-aspartate(1-) <=> CO(2) + beta-alanine zwitterion in the intracellular. L-aspartate 1-carboxy-lyase (beta-alanine-forming) (EC 4.1.1.11, 4.1.1.15), encoded by Haur_0386 or MetaCyc_GHYA_389_MONOMER.
- H2O + (R)-pantothenate <=> beta-alanine zwitterion + (R)-pantoate in the intracellular. Pantothenate amidohydrolase (EC 3.5.1.22), encoded by Haur_3460.
- H(+) + N-[(R)-4-phosphonatopantothenoyl]-L-cysteinate <=> CO(2) + D-pantetheine 4'-phosphate in the intracellular. N-[(R)-4'-Phosphopantothenoyl]-L-cysteine carboxy-lyase (EC 4.1.1.36), encoded by Haur_4826 or MetaCyc_GHYA_4885_MONOMER.
- H(+) + D-pantetheine 4'-phosphate + ADP <=> pantetheine + ATP in the intracellular. ATP:pantothenate 4'-phosphotransferase (EC 2.7.1.33, 2.7.1.34), encoded by Haur_3611.
- H(+) + ATP + D-pantetheine 4'-phosphate <=> diphosphate(3-) + 3'-dephospho-CoA(2-) in the intracellular. ATP:pantetheine-4'-phosphate adenylyltransferase (EC 2.7.7.3), encoded by Haur_0740 or MetaCyc_GHYA_752_MONOMER.
- H(+) + CoA + ADP <=> ATP + 3'-dephospho-CoA(2-) in the intracellular. ATP:dephospho-CoA 3'-phosphotransferase (EC 2.7.1.24), encoded by Haur_2728 or MetaCyc_GHYA_2759_MONOMER.
- H2O + 3'-dephospho-CoA(2-) <=> 2 H(+) + AMP + D-pantetheine 4'-phosphate in the intracellular. Dephospho-CoA nucleotidohydrolase (EC 3.6.1.9), encoded by Haur_0740.
- H2O + holo-[acyl-carrier protein] <=> apo-[acyl-carrier protein] + D-pantetheine 4'-phosphate in the intracellular. [Acyl-carrier-protein] 4'-pantetheine-phosphohydrolase (EC 3.1.4.14), no gene assigned.
- CoA + apo-[acyl-carrier protein] <=> adenosine 3',5'-bisphosphate + holo-[acyl-carrier protein] in the intracellular. CoA:apo-[acyl-carrier-protein] pantetheinephosphotransferase (EC 2.7.8.-, 2.7.8.7), encoded by Haur_1313 or Haur_3130 or MetaCyc_GHYA_1336_MONOMER or MetaCyc_GHYA_3162_MONOMER.
- H(+) + diphosphate(3-) + AMP + N-[(R)-4-phosphonatopantothenoyl]-L-cysteinate <=> ATP + (R)-4'-phosphopantothenate + L-cysteine zwitterion in the intracellular. (R)-4'-Phosphopantothenate:L-cysteine ligase (EC 6.3.2.5), encoded by Haur_4826.
- (R)-4'-phosphopantothenate + L-cysteine zwitterion + CTP(3-) <=> H(+) + diphosphate(3-) + CMP + N-[(R)-4-phosphonatopantothenoyl]-L-cysteinate in the intracellular. (R)-4'-Phosphopantothenate:L-cysteine ligase (EC 6.3.2.5), encoded by Haur_4826 or MetaCyc_GHYA_4885_MONOMER.
- H(+) + N-[(R)-4-phosphonatopantothenoyl]-L-cysteinate + ADP <=> ATP + N-[(R)-pantothenoyl]-L-cysteinate in the intracellular. ATP:pantothenate 4'-phosphotransferase (EC 2.7.1.33), encoded by Haur_3611.
- H(+) + (R)-4'-phosphopantothenate + ADP <=> ATP + (R)-pantothenate in the intracellular. ATP:pantothenate 4'-phosphotransferase (EC 2.7.1.33), encoded by Haur_3611 or MetaCyc_GHYA_3650_MONOMER.

Genes: Haur_3362, Haur_4443, MetaCyc_GHYA_3399_MONOMER, MetaCyc_GHYA_4498_MONOMER, Haur_4450, MetaCyc_GHYA_4505_MONOMER, Haur_4448, Haur_4449, MetaCyc_GHYA_4503_MONOMER, MetaCyc_GHYA_4504_MONOMER, Haur_3460, MetaCyc_GHYA_3497_MONOMER, Haur_0386, MetaCyc_GHYA_389_MONOMER, Haur_2728, MetaCyc_GHYA_2759_MONOMER, Haur_1313, Haur_3130, MetaCyc_GHYA_1336_MONOMER, MetaCyc_GHYA_3162_MONOMER, Haur_3611, Haur_4826, MetaCyc_GHYA_4885_MONOMER, MetaCyc_GHYA_3650_MONOMER, Haur_3371, MetaCyc_GHYA_3408_MONOMER, Haur_4447, MetaCyc_GHYA_4502_MONOMER, Haur_0740, MetaCyc_GHYA_752_MONOMER